Glycolysis in Polaribacter reichenbachii

Class: Carbohydrate degradation. Proteins placed by automatic annotation (unreviewed entries).

Sub-pathway: D-glyceraldehyde 3-phosphate and glycerone phosphate from D-glucose
Step 2 of 4: glucose-6-phosphate isomerase (EC 5.3.1.9). Genes: pgi (LPB301_03020, A0A1B8U608)
  alpha-D-glucose 6-phosphate = beta-D-fructose 6-phosphate [RHEA:11816]
Step 3 of 4: 6-phosphofructokinase (EC 2.7.1.11). Genes: pfkA (LPB301_06105, A0A1B8U4H1)
  beta-D-fructose 6-phosphate + ATP = beta-D-fructose 1,6-bisphosphate + ADP + H(+) [RHEA:16109]
Step 4 of 4: fructose-bisphosphate aldolase (EC 4.1.2.13). Genes: LPB301_13230 (A0A1B8TW19)
  beta-D-fructose 1,6-bisphosphate = D-glyceraldehyde 3-phosphate + dihydroxyacetone phosphate [RHEA:14729]

Sub-pathway: D-glyceraldehyde 3-phosphate from glycerone phosphate
Step 1 of 1: triose-phosphate isomerase (EC 5.3.1.1). Genes: tpiA (LPB301_00255, A0A1B8U7A7)
  D-glyceraldehyde 3-phosphate = dihydroxyacetone phosphate [RHEA:18585]

Sub-pathway: pyruvate from D-glyceraldehyde 3-phosphate
Step 2 of 5: phosphoglycerate kinase (EC 2.7.2.3). Genes: pgk (LPB301_11175, A0A1B8TUB5)
  (2R)-3-phosphoglycerate + ATP = (2R)-3-phospho-glyceroyl phosphate + ADP [RHEA:14801]
Step 3 of 5: phosphoglycerate mutase (2,3-diphosphoglycerate-dependent) (EC 5.4.2.11); phosphoglycerate mutase (2,3-diphosphoglycerate-independent) (EC 5.4.2.12). Genes: gpmI (LPB301_01765, A0A1B8U6E7)
  (2R)-2-phosphoglycerate = (2R)-3-phosphoglycerate [RHEA:15901]
Step 4 of 5: phosphopyruvate hydratase (EC 4.2.1.11). Genes: eno (LPB301_14265, A0A1B8TWD1)
  (2R)-2-phosphoglycerate = phosphoenolpyruvate + H2O [RHEA:10164]
Step 5 of 5: pyruvate kinase (EC 2.7.1.40). Genes: LPB301_10005 (A0A1B8TYJ9)
  pyruvate + ATP = phosphoenolpyruvate + ADP + H(+) [RHEA:18157]
